2041840.3 (emmamglass/ProbioticsAndWomensHealth): Amino sugar and nucleotide sugar metabolism
Organism: Galactobacillus timonensis
14 reactions and 25 genes.
The model file names no subsystems; reactions are grouped by the subsystem or pathway that their identifiers have in BiGG, VMH, KEGG or MetaCyc, so a group may be only a fragment of its pathway.
The model names genes by KEGG entries, such as rmn:TK49_10755. These are probably homologs, not this organism's own genes.

- Undecaprenylphosphate + UDP-L-Ara4FN + H+ ⇌ Undecaprenyl phosphate alpha-L-Ara4FN + UDP in the cytosol. Udp-4-Deoxy-4-Formamido-L-Arabinose:Undecaprenyl-Phosphate 4-Deoxy-4-Formamido-L-Arabinosyltransferase (EC 2.4.2.-, 2.7.8.30), encoded by rmn:TK49_10755 or plu:plu2659 or rsm:CMR15_20532.
- Chitobiose + H2O ⇌ 2 N-Acetyl-beta-D-glucosamine in the cytosol. chitobiose N-acetylglucosaminohydrolase (EC 3.2.1.52), encoded by lby:Lbys_2580 or abra:BN85314460 or acit:HPK19_25640.
- N-Acetylmuramate + Protein N-pros-phosphohistidine ⇌ 2-acetamido-3-O-[(1R)-1-carboxylatoethyl]-2-deoxy-6-O-phosphonato-beta-D-glucopyranose + Protein histidine in the cytosol. Protein-N(pai)-phosphohistidine:sugar N(pai)-phosphotransferase (EC 2.7.1.69), encoded by lcr:LCRIS_01841.
- 2-acetamido-3-O-[(1R)-1-carboxylatoethyl]-2-deoxy-6-O-phosphonato-beta-D-glucopyranose + H2O ⇌ D-Lactate + N-Acetyl-D-glucosamine 6-phosphate in the cytosol. N-Acetylmuramate 6-Phosphate Hydro-Lyase (N-Acetyl-D-Glucosamine 6-Phosphate Forming) (EC 4.2.1.126), encoded by fpa:FPR_17450.
- N-Acetyl-D-glucosamine 6-phosphate + H2O ⇌ Acetate + D-Glucosamine phosphate in the cytosol. N-Acetyl-D-glucosamine-6-phosphate amidohydrolase (EC 3.5.1.25), encoded by fpra:CG447_04770 or cso:CLS_34170 or erb:A4V01_07805.
- H2O + D-Glucosamine phosphate ⇌ NH3 + 6-O-phosphonato-beta-D-fructofuranose in the cytosol. D-Glucosamine-6-Phosphate Aminohydrolase (Ketol Isomerizing) (EC 3.5.99.6), encoded by aarg:Aargi30884_29360.
- D-Glucosamine phosphate ⇌ D-Glucosamine1-phosphate in the cytosol. Phosphoglucosamine Mutase (EC 5.4.2.10), encoded by aarg:Aargi30884_18290.
- D-Glucosamine1-phosphate + Acetyl-CoA → CoA + H+ + N-Acetyl-D-glucosamine1-phosphate in the cytosol. Glucosamine-1-Phosphate N-Acetyltransferase (EC 2.3.1.157), encoded by deh:cbdbA499 or fro:AALO17_27550.
- N-Acetyl-D-glucosamine1-phosphate + UTP ⇌ PPi + UDP-N-acetylglucosamine in the cytosol. Udp-N-Acetylglucosamine Diphosphorylase (EC 2.7.7.23), encoded by deh:cbdbA499 or fro:AALO17_27550.
- UDP-N-acetylglucosamine ⇌ UDP-N-acetyl-D-mannosamine in the cytosol. UDP-N-acetyl-D-glucosamine 2-epimerase (EC 5.1.3.14), encoded by salt:AO058_00345 or geo:Geob_2136.
- UDP-N-acetylglucosamine + Phosphoenolpyruvate → UDP-N-acetylglucosamine enolpyruvate + Phosphate in the cytosol. Phosphoenolpyruvate:Udp-N-Acetyl-D-Glucosamine 1-Carboxyvinyl-Transferase (EC 2.5.1.7), encoded by sna:Snas_3182 or ars:ADJ73_13175 or psim:KR76_13505 or erd:G7062_01260 or mgg:MPLG2_1034.
- UDP-MurNAc + NADP ⇌ NADPH + H+ + UDP-N-acetylglucosamine enolpyruvate in the cytosol. UDP-N-acetylmuramate:NADP+ oxidoreductase (EC 1.1.1.158, 1.3.1.98), encoded by lpk:LACPI_1000 or aarg:Aargi30884_09700.
- UDP-MurNAc + NAD ⇌ NADH + H+ + UDP-N-acetylglucosamine enolpyruvate in the cytosol. UDP-N-acetylmuramate:NADP+ oxidoreductase (EC 1.1.1.158, 1.3.1.98), encoded by lpk:LACPI_1000 or aarg:Aargi30884_09700.
- N-Acetyl-D-glucosamine 6-phosphate ⇌ N-Acetylmannosamine 6-phosphate in the cytosol. N-Acetyl-D-glucosamine 6-phosphate 2-epimerase (EC 5.1.3.9), encoded by ibu:IB211_03266.

Genes: salt:AO058_00345, geo:Geob_2136, rmn:TK49_10755, plu:plu2659, rsm:CMR15_20532, lby:Lbys_2580, abra:BN85314460, acit:HPK19_25640, sna:Snas_3182, ars:ADJ73_13175, psim:KR76_13505, erd:G7062_01260, mgg:MPLG2_1034, deh:cbdbA499, fro:AALO17_27550, lcr:LCRIS_01841, aarg:Aargi30884_29360, fpra:CG447_04770, cso:CLS_34170, erb:A4V01_07805, ibu:IB211_03266, lpk:LACPI_1000, aarg:Aargi30884_09700, fpa:FPR_17450, aarg:Aargi30884_18290